AGORA2 Victivallis vadensis MGYG HGUT 02473: Glycolysis/gluconeogenesis
Organism: Victivallis vadensis MGYG HGUT 02473
24 reactions and 19 genes.

- H2O + Salicin 6-phosphate -> 2-(Hydroxymethyl)phenol + D-Glucose 6-phosphate in the cytosol. 6-phospho-beta-glucosidase (EC 3.2.1.86), encoded by Victivallis_vadensis_MGYG_HGUT_02473__.RAST.CDS.2524.
- D-Glucose 6-phosphate <-> D-Fructose 6-phosphate in the cytosol. Glucose-6-Phosphate Isomerase (EC 5.3.1.9), no gene assigned.
- ATP + D-Fructose 6-phosphate -> ADP + D-Fructose 1,6-bisphosphate + H+ in the cytosol. Phosphofructokinase (EC 2.7.1.11), no gene assigned.
- D-Fructose 1,6-bisphosphate <-> Dihydroxyacetone phosphate + Glyceraldehyde 3-phosphate in the cytosol. Fructose-Bisphosphate Aldolase (EC 4.1.2.13), encoded by Victivallis_vadensis_MGYG_HGUT_02473__.RAST.CDS.293 or Victivallis_vadensis_MGYG_HGUT_02473__.RAST.CDS.2301.
- Dihydroxyacetone phosphate <-> Glyceraldehyde 3-phosphate in the cytosol. Triose-Phosphate Isomerase (EC 5.3.1.1), no gene assigned.
- Glyceraldehyde 3-phosphate + NAD+ + phosphate <-> 3-Phospho-D-glyceroyl phosphate + H+ + NADH in the cytosol. Glyceraldehyde-3-Phosphate Dehydrogenase (EC 1.2.1.12, 1.2.1.59), encoded by Victivallis_vadensis_MGYG_HGUT_02473__.RAST.CDS.1020.
- 3-Phospho-D-glycerate + ATP <-> 3-Phospho-D-glyceroyl phosphate + ADP in the cytosol. Phosphoglycerate Kinase (EC 2.7.2.3), encoded by Victivallis_vadensis_MGYG_HGUT_02473__.RAST.CDS.1019.
- D-Fructose 6-phosphate + Diphosphate -> D-Fructose 1,6-bisphosphate + H+ + phosphate in the cytosol. Pyrophosphate--fructose 6-phosphate 1-phosphotransferase, beta subunit (EC 2.7.1.90), encoded by Victivallis_vadensis_MGYG_HGUT_02473__.RAST.CDS.3726 or Victivallis_vadensis_MGYG_HGUT_02473__.RAST.CDS.2929.
- D-Glucose 1-phosphate <-> D-Glucose 6-phosphate in the cytosol. Phosphoglucomutase (EC 5.4.2.2, 5.4.2.5, 5.4.2.8), no gene assigned.
- H2O + Salicin 6-phosphate -> 2-(Hydroxymethyl)phenol + beta-D-glucose 6-phosphate in the cytosol. Salicin 6 phosphate glucohydrolase (EC 3.2.1.86), encoded by Victivallis_vadensis_MGYG_HGUT_02473__.RAST.CDS.2524.
- Arbutin 6-phosphate + H2O -> D-Glucose 6-phosphate + Hydroquinone in the cytosol. Arbutin 6-phosphate glucohydrolase (EC 3.2.1.86), encoded by Victivallis_vadensis_MGYG_HGUT_02473__.RAST.CDS.2524.
- Arbutin 6-phosphate + H2O -> beta-D-glucose 6-phosphate + Hydroquinone in the cytosol. Arbutin 6-phosphate glucohydrolase (EC 3.2.1.86), encoded by Victivallis_vadensis_MGYG_HGUT_02473__.RAST.CDS.2524.
- Ethanol + NAD+ <-> Acetaldehyde + H+ + NADH in the cytosol. alcohol dehydrogenase (ethanol) (EC 1.1.1.1, 1.1.1.71), encoded by Victivallis_vadensis_MGYG_HGUT_02473__.RAST.CDS.1191 or Victivallis_vadensis_MGYG_HGUT_02473__.RAST.CDS.3691 or Victivallis_vadensis_MGYG_HGUT_02473__.RAST.CDS.549.
- Acetaldehyde + H2O + NAD+ -> Acetate + 2 H+ + NADH in the cytosol. Aldehyde Dehydrogenase (Acetaldehyde, NAD) (EC 1.2.1.3, 1.2.1.5), encoded by Victivallis_vadensis_MGYG_HGUT_02473__.RAST.CDS.2453.
- Acetate + ATP + CoA -> Acetyl-CoA + AMP + Diphosphate in the cytosol. Acetyl Coenzyme A Synthetase (EC 6.2.1.1), encoded by Victivallis_vadensis_MGYG_HGUT_02473__.RAST.CDS.2754.
- 6-Phospho-beta-D-glucosyl-(1,4)-D-glucose + H2O -> D-Glucose 6-phosphate + D-glucose in the cytosol. 6-phospho-beta-glucosidase (EC 3.2.1.86), encoded by Victivallis_vadensis_MGYG_HGUT_02473__.RAST.CDS.2524.
- beta D-glucose <-> D-glucose in the cytosol. aldose 1-epimerase (glucose), reversible (EC 5.1.3.3), encoded by Victivallis_vadensis_MGYG_HGUT_02473__.RAST.CDS.3460 or Victivallis_vadensis_MGYG_HGUT_02473__.RAST.CDS.3164.
- ATP + D-glucose -> ADP + D-Glucose 6-phosphate + H+ in the cytosol. Hexokinase (D-Glucose:ATP) (EC 2.7.1.1, 2.7.1.2), encoded by Victivallis_vadensis_MGYG_HGUT_02473__.RAST.CDS.3553.
- D-Glycerate 2-phosphate <-> H2O + Phosphoenolpyruvate in the cytosol. Enolase (EC 4.2.1.11), no gene assigned.
- ADP + H+ + Phosphoenolpyruvate -> ATP + Pyruvate in the cytosol. Pyruvate Kinase (EC 2.7.1.40), encoded by Victivallis_vadensis_MGYG_HGUT_02473__.RAST.CDS.3803 or Victivallis_vadensis_MGYG_HGUT_02473__.RAST.CDS.3577.
- ATP + phosphate + Pyruvate -> AMP + H+ + Phosphoenolpyruvate + Diphosphate in the cytosol. Pyruvate,phosphate dikinase. (EC 2.7.9.1), encoded by Victivallis_vadensis_MGYG_HGUT_02473__.RAST.CDS.395.
- ATP + beta D-glucose -> ADP + beta-D-glucose 6-phosphate + H+ in the cytosol. ATPD-glucose 6-phosphotransferase (EC 2.7.1.1), encoded by Victivallis_vadensis_MGYG_HGUT_02473__.RAST.CDS.3553.
- D-Glycerate 2-phosphate <-> 3-Phospho-D-glycerate in the cytosol. Phosphoglycerate Mutase (EC 5.4.2.1, 5.4.2.11, 5.4.2.12), encoded by Victivallis_vadensis_MGYG_HGUT_02473__.RAST.CDS.1179.
- D-Glyceraldehyde + H2O + NAD+ <-> D-glycerate + 2 H+ + NADH in the cytosol. D-Glyceraldehyde:NAD+ Oxidoreductase Ec:1.2.1.3, encoded by Victivallis_vadensis_MGYG_HGUT_02473__.RAST.CDS.2453.